Ubiquinone and other terpenoid-quinone biosynthesis in Clostridium senegalense JC122
Subsystem of AGORA2 Clostridium senegalense JC122, a genome-scale metabolic model of Clostridium senegalense JC122, version 2.01. It holds 13 reactions.

1. Chorismate pyruvate lyase (CHRPL), EC 4.1.3.40
   chorismate → 4-hydroxybenzoate + Pyruvate  (cytosol)
   MetaNetX MNXR1161

2. Hydroxybenzoate octaprenyltransferase (HBZOPT), EC 2.5.1.39
   4-hydroxybenzoate + all-trans-Octaprenyl diphosphate → 3-Octaprenyl-4-hydroxybenzoate + Diphosphate  (cytosol)
   MetaNetX MNXR55621

3. Octaprenyl-hydroxybenzoate decarboxylase (OPHBDC), EC 4.1.1.-
   3-Octaprenyl-4-hydroxybenzoate + H+ → 2-Octaprenylphenol + CO2  (cytosol)
   MetaNetX MNXR3978

4. 2-Octaprenylphenol hydroxylase (anaerobic) (OPHHX3)
   2-Octaprenylphenol + 2 ATP + 3 H2O + NAD+ → 2-Octaprenyl-6-hydroxyphenol + 2 ADP + 3 H+ + NADH + 2 phosphate  (cytosol)
   MetaNetX MNXR3981

5. 2-octaprenyl-6-hydroxyphenol methylase (OHPHM), EC 2.1.1.222, 2.1.1.64
   2-Octaprenyl-6-hydroxyphenol + S-Adenosyl-L-methionine → 2-Octaprenyl-6-methoxyphenol + S-Adenosyl-L-homocysteine + H+  (cytosol)
   MetaNetX MNXR3953

6. 2-octaprenyl-6-methoxyphenol hydroxylase (anaerobic) (OMPHHX3), EC 1.14.13.-
   2-Octaprenyl-6-methoxyphenol + 2 ATP + 3 H2O + NAD+ → 2-Octaprenyl-6-methoxy-1,4-benzoquinol + 2 ADP + 3 H+ + NADH + 2 phosphate  (cytosol)

7. 2-Octaprenyl-6-methoxy-benzoquinol methylase (OMBZLM), EC 2.1.1.201
   2-Octaprenyl-6-methoxy-1,4-benzoquinol + S-Adenosyl-L-methionine → 2-Octaprenyl-3-methyl-6-methoxy- 1,4-benzoquinol + S-Adenosyl-L-homocysteine + H+  (cytosol)
   MetaNetX MNXR69584

8. 2-Octaprenyl-3-methyl-6-methoxy-1,4-benzoquinol hydroxylase (anaerobic) (OMMBLHX3), EC 1.14.13.-
   2-Octaprenyl-3-methyl-6-methoxy- 1,4-benzoquinol + 2 ATP + 3 H2O + NAD+ → 2-Octaprenyl-3-methyl-5-hydroxy-6-methoxy-1,4-benzoquinol + 2 ADP + 3 H+ + NADH + 2 phosphate  (cytosol)
   MetaNetX MNXR69587

9. 3-Dimethylubiquinonol 3-methyltransferase (DMQMT), EC 2.1.1.64
   2-Octaprenyl-3-methyl-5-hydroxy-6-methoxy-1,4-benzoquinol + S-Adenosyl-L-methionine → S-Adenosyl-L-homocysteine + H+ + Ubiquinol-8  (cytosol)
   MetaNetX MNXR1632

10. S-adenosylmethione:2-demthylmenaquinone methyltransferase (menaquinone 7), reversed (AMMQT7rev), EC 2.1.1.163
   S-Adenosyl-L-homocysteine + H+ + Menaquinone 7 → 2-Demethylmenaquinone 7 + S-Adenosyl-L-methionine  (cytosol)
   MetaNetX MNXR81103

11. 1,4-dihydroxy-2-naphthoate polyprenyltransferase (DHNAOT7), EC 2.5.1.74
   2-Demethylmenaquinone 7 + CO2 + NADH + Diphosphate → 1,4-Dihydroxy-2-naphthoate + all-trans-Heptaprenyl diphosphate + NAD+  (cytosol)
   MetaNetX MNXR79883

12. 1,4-dihydroxy-2-naphthoate octaprenyltransferase (DHNAOT4), EC 2.5.1.74
   1,4-Dihydroxy-2-naphthoate + H+ + all-trans-Octaprenyl diphosphate → 2-Demethylmenaquinol 8 + CO2 + Diphosphate  (cytosol)
   MetaNetX MNXR55224

13. S-adenosylmethione:2-demthylmenaquinone methyltransferase (menaquinone 8) (AMMQT8)
   2-Demethylmenaquinone 8 + S-Adenosyl-L-methionine → S-Adenosyl-L-homocysteine + H+ + Menaquinone 8  (cytosol)